Organism: Volvox carteri
Source: VcarteriCyc enzyme list, placed on PMN pathways by enzyme name (computationally predicted pathway/genome database)

Reaction steps:
1. zeaxanthin + dioxygen + NADH + H+ => caloxanthin + H2O + NAD+ (EC 1.14.13)
   enzyme: zeaxanthin 2-hydroxylase, encoded by Vocar.0002s0462
2. caloxanthin + dioxygen + NADH + H+ => nostoxanthin + H2O + NAD+
   enzyme: caloxanthin 2'-hydroxylase, encoded by Vocar.0002s0462

Genes (1): Vocar.0002s0462

This is the pathway nostoxanthin biosynthesis

Identifier: PWY-7175
Pathway class: C40 Carotenoid Biosynthesis
Linked pathways: zeaxanthin -> zeaxanthin biosynthesis
Evidence in the reference record: computational

Summary (from the reference record of this pathway):
Summary from MetaCyc:

General Background

Carotenoids are isoprenoid pigments in the yellow to red color range. They have conjugated double bond chains of varying length with varying substituents, which determines their light absorption spectrum. They are produced by photosynthetic organisms and some non-photosynthetic fungi and bacteria. Animals, including humans, cannot synthesize carotenoids, although they are an essential source of retinoids and vitamin A.

Carotenoids have diverse functions that include participation in photosynthetic light-harvesting complexes, serving as antioxidants, virulence factors, and modulation of membrane function. In photosynthetic organisms carotenoids provide protection against photooxidative stress through energy-dissipation of excess light absorbed by the antenna pigments as well as light-harvest. The prominent lutein, as well as zeaxanthin, are involved in the reduction of cataract and macular degeneration; others are exploited as coloring agents in flowers and fruits to attract pollinators (and in industry as food colorant) and agents of seed dispersal. Carotenoids serve as precursors for the plant growth hormone abscisic acid and vitamin A (for a succinct review of the applications of carotenoids, see [PMID 15012246]). In addition, they may be cleaved to apocarotenoids, whose functions include serving as a cofactor for light-sensing proteins, acting as hormones, or acting as antifungals. Carotenoids have been the subject of metabolic pathway engineering studies because microbial carotenoid production is environmentally preferable to chemical synthesis.

Over 700 carotenoids have been identified. The two main structural classes of carotenoids are the carotenes and the xanthophylls, which are composed of hydrocarbons and oxygenated hydrocarbons, respectively. Most carotenoids have a C40 chain length derived from the symmetric precursor 15-cis-phytoene (see pathway neurosporene biosynthesis). 15-cis-phytoene is derived from geranylgeranyl diphosphate, which is in turn derived from (2E,6E)-farnesyl diphosphate and 3-methylbut-3-en-1-yl diphosphate (see pathway geranylgeranyl diphosphate biosynthesis). 

Larger, C50 carotenoids also occur in nature and appear to be derived from the addition of two isoprene units to a C40 carotenoid. Biosynthetic intermediates and novel bacterial genes involved in C50 carotenoid biosynthesis have been identified and biosynthetic pathways postulated in only a few organisms (as in [PMID 11511870, 11432736, 17008032, 20802040, 25712483]).

Smaller, C30 carotenoids have also been found in plants and microorganisms. In microorganisms they appear to be synthesized by a distinct C30 pathway, whereas in plants they appear to result from cleavage of C40 carotenoids. 4,4'-diaponeurosporene is a bacterial C30 carotenoid derived from (2E,6E)-farnesyl diphosphate. It is an intermediate in the biosynthesis of the secondary metabolite staphyloxanthin in Staphylococcus aureus (see pathway staphyloxanthin biosynthesis). 4,4'-diaponeurosporene has also been identified in a few other bacteria [PMID 20303609, 9297464].

Genes encoding the enzymes of carotenoid biosynthesis have been cloned from many plants, cyanobacteria and other microorganisms ([PMID 20582313, 11511870, 18535920, 17257797, 17912511, 12730708]. Extensive comparative genomics analysis of microbial carotenoid biosynthetic proteins has shown new phylogenetic and evolutionary patterns of these pigments that had not been found in previous, more limited, analyses [PMID 20582313].

About This Pathway

The yellow carotenoid nostoxanthin is a poly-hydroxy derivative of β-carotene isolated only from some prokaryotes, including some species of cyanobacteria [PMID 18794175], the bacteriochlorophyll a-containing bacterium Sandarakinorhabdus limnophila [[PMID 16585705], the moderately thermophilic aerobic photosynthetic bacterium Porphyrobacter tepidarius [PMID 9103629], the marine bacterium Brevundimonas sp. SD212 [PMID 16085816], the soil-residing Brevundimonas vesicularis [PMID 16781830], the strictly aerobic photosynthetic bacterium Erythrobacter longus, and most Sphingomonas species.

The necessary genes required to synthesize nostoxanthin from geranylgeranyl diphosphate, namely crtB, crtI, crtY, crtZ and crtG, have been identified from several organisms, including Brevundimonas sp. SD212, Brevundimonas vesicularis, Thermosynechococcus elongatus and Sphingomonas elodea [PMID 18794175, 16085816, 16781830, 22509387].

When the G-15521 gene of Sphingomonas elodea was introduced to zeaxanthin- and β-carotene-accumulating Escherichia coli cells, the transformants produced nostoxanthin and (2R,2'R)-dihydroxy-all-trans-β-carotene, respectively, confirming that the gene encodes a zeaxanthin 2,2'-β-hydroxylase, and demonstrating that the enzyme can also accept β-carotene as substrate [PMID 22509387]. However, not all crtG genes from the various bacteria encode enzymes exhibiting the same substrate preference. For instance, in spite of the very high sequence similarity between the crtG's of Brevundimonas SD212 and Brevundimonas DC263 (79% amino acid identity) the crtG from SD212 encoded a carotenoid 2-hydroxylase operating on both zeaxanthin and ketocarotinoids (see2,2'-dihydroxyketocarotenoids biosynthesis) whereas the same enzyme from DC263 could only 2- and 2'-hydroxylate zeaxanthin forming nostoxanthin via caloxanthin and was unable to metabolize xanthophylls with ketonized β,β-ionone rings (this pathway) [PMID 16781830].
